One subsystem of EMBL GEMs Ferrimicrobium acidiphilum DSM 19497, a genome-scale metabolic model of Ferrimicrobium acidiphilum DSM 19497: 5 reactions and 5 genes.
The model file names no subsystems; reactions are grouped by the subsystem or pathway that their identifiers have in BiGG, VMH, KEGG or MetaCyc, so a group may be only a fragment of its pathway.

reaction | equation | compartment | EC | gene rule | PMID
Alanine racemase | L-Alanine <-> D-Alanine | cytosol | 5.1.1.1 | WP_081901036.1 | -
D-Amino acid dehydrogenase | D-Alanine + FAD + H2O -> FADH2 + Ammonium + Pyruvate | cytosol | 1.4.99.1 | FEAC_RS12440 | -
L-asparaginase | L-Asparagine + H2O -> L-Aspartate + Ammonium | cytosol | 3.5.1.38 | WP_052566506.1 | -
L-aspartate oxidase | L-Aspartate + H2O + O2 -> Hydrogen peroxide + Ammonium + Oxaloacetate | cytosol | 1.4.3.2 | WP_052565230.1 | -
Aspartate transaminase | 2-Oxoglutarate + L-Aspartate <-> L-Glutamate + Oxaloacetate | cytosol | 2.6.1.1 | FEAC_RS02840 | -

Subsystem: Alanine and Aspartate Metabolism